One subsystem of Lactobacillus silagincola strain IWT5 (Tjmoutinho/Lactobacillus), a genome-scale metabolic model of Secundilactobacillus silagincola: 6 reactions and 1 gene.
The model file names no subsystems; reactions are grouped by the subsystem or pathway that their identifiers have in BiGG, VMH, KEGG or MetaCyc, so a group may be only a fragment of its pathway.

1. hydroxycinnamoyl-CoA:anthocyanidin 3,5-diglucoside 5-O-glucoside-6'''-O-hydroxycinnamoyltransferase, EC 2.3.1.153
   4-Coumaroyl-CoA + Pelargonin ⇌ CoA + Pelargonidin 3-O-beta-D-glucoside 5-O-(6-coumaroyl-beta-D-glucoside)  (cytosol)
   Genes: 1714681_._3_._peg_._2002

2. hydroxycinnamoyl-CoA:anthocyanidin 3,5-diglucoside 5-O-glucoside-6'''-O-hydroxycinnamoyltransferase, EC 2.3.1.153
   Caffeoyl-CoA + Cyanin ⇌ CoA + Cyanidin 3-glucoside 5-caffeoylglucoside  (cytosol)
   Genes: 1714681_._3_._peg_._2002

3. hydroxycinnamoyl-CoA:anthocyanidin 3,5-diglucoside 5-O-glucoside-6'''-O-hydroxycinnamoyltransferase, EC 2.3.1.153
   Caffeoyl-CoA + Delphin ⇌ CoA + Delphinidin 3-glucoside 5-caffoyl-glucoside  (cytosol)
   Genes: 1714681_._3_._peg_._2002

4. hydroxycinnamoyl-CoA:anthocyanidin 3,5-diglucoside 5-O-glucoside-6'''-O-hydroxycinnamoyltransferase, EC 2.3.1.153
   4-Coumaroyl-CoA + Delphin ⇌ CoA + Delphinidin 3-O-beta-D-glucoside 5-O-(6-coumaroyl-beta-D-glucoside)  (cytosol)
   Genes: 1714681_._3_._peg_._2002

5. hydroxycinnamoyl-CoA:anthocyanidin 3,5-diglucoside 5-O-glucoside-6'''-O-hydroxycinnamoyltransferase, EC 2.3.1.153
   Caffeoyl-CoA + Pelargonin ⇌ CoA + Pelargonidin 3-glucoside 5-caffeoylglucoside  (cytosol)
   Genes: 1714681_._3_._peg_._2002

6. hydroxycinnamoyl-CoA:anthocyanidin 3,5-diglucoside 5-O-glucoside-6'''-O-hydroxycinnamoyltransferase, EC 2.3.1.153
   4-Coumaroyl-CoA + Cyanin ⇌ CoA + Cyanidin 3-O-beta-D-glucoside 5-O-(6-coumaroyl-beta-D-glucoside)  (cytosol)
   Genes: 1714681_._3_._peg_._2002

Subsystem: Anthocyanin biosynthesis